Ubiquinone biosynthesis in Francisella uliginis

Class: Cofactor biosynthesis. Proteins placed by automatic annotation (unreviewed entries).

Member: 4-hydroxybenzoate polyprenyltransferase (EC 2.5.1.39). Genes: ubiA (F7310_02095, A0A1L4BV68)
  all-trans-octaprenyl diphosphate + 4-hydroxybenzoate = 4-hydroxy-3-(all-trans-octaprenyl)benzoate + diphosphate [RHEA:27782]
Member: 2-methoxy-6-polyprenyl-1,4-benzoquinol methylase (EC 2.1.1.201); demethylmenaquinone methyltransferase (EC 2.1.1.163). Genes: ubiE (F7310_02455, A0A1L4BR16)
  a 2-methoxy-6-(all-trans-polyprenyl)benzene-1,4-diol + S-adenosyl-L-methionine = a 5-methoxy-2-methyl-3-(all-trans-polyprenyl)benzene-1,4-diol + S-adenosyl-L-homocysteine + H(+) [RHEA:28286]
  a 2-demethylmenaquinol + S-adenosyl-L-methionine = a menaquinol + S-adenosyl-L-homocysteine + H(+) [RHEA:42640]
Member: 3-demethylubiquinol 3-O-methyltransferase (EC 2.1.1.64); 2-polyprenyl-6-hydroxyphenol methylase (EC 2.1.1.222). Genes: ubiG (F7310_01810, A0A1L4BQP9)
  a 3-demethylubiquinol + S-adenosyl-L-methionine = a ubiquinol + S-adenosyl-L-homocysteine + H(+) [RHEA:44380]
  a 3-(all-trans-polyprenyl)benzene-1,2-diol + S-adenosyl-L-methionine = a 2-methoxy-6-(all-trans-polyprenyl)phenol + S-adenosyl-L-homocysteine + H(+) [RHEA:31411]
Member: 3-demethoxyubiquinol 3-hydroxylase (EC 1.14.99.60). Genes: coq7 (F7310_05400, A0A1L4BSK1)
  a 5-methoxy-2-methyl-3-(all-trans-polyprenyl)benzene-1,4-diol + AH2 + O2 = a 3-demethylubiquinol + A + H2O [RHEA:50908]
Other members. Genes: F7310_02445 (A0A1L4BR12), F7310_06925 (A0A1L4BTD2), F7310_06935 (A0A1L4BTE5)
